Organism: Oryza rufipogon. Proteins placed by automatic annotation (unreviewed entries).

Member: alpha-1,3-mannosyl-glycoprotein 2-beta-N-acetylglucosaminyltransferase (EC 2.4.1.101). Genes: ORUFI02G40160 (A0A0E0NND0)
  N(4)-(alpha-D-Man-(1->3)-[alpha-D-Man-(1->3)-[alpha-D-Man-(1->6)]-alpha-D-Man-(1->6)]-beta-D-Man-(1->4)-beta-D-GlcNAc-(1->4)-beta-D-GlcNAc)-L-asparaginyl-[protein] (N-glucan mannose isomer 5A1,2) + UDP-N-acetyl-alpha-D-glucosamine = N(4)-{beta-D-GlcNAc-(1->2)-alpha-D-Man-(1->3)-[alpha-D-Man-(1->3)-[alpha-D-Man-(1->6)]-alpha-D-Man-(1->6)]-beta-D-Man-(1->4)-beta-D-GlcNAc-(1->4)-beta-D-GlcNAc}-L-asparaginyl-[protein] + UDP + H(+) [RHEA:11456]
Member: alpha-1,6-mannosyl-glycoprotein 2-beta-N-acetylglucosaminyltransferase (EC 2.4.1.143). Genes: ORUFI02G37550 (A0A0E0NM73)
  an N(4)-{beta-D-GlcNAc-(1->2)-alpha-D-Man-(1->3)-[alpha-D-Man-(1->6)]-beta-D-Man-(1->4)-beta-D-GlcNAc-(1->4)-beta-D-GlcNAc}-L-asparaginyl-[protein] + UDP-N-acetyl-alpha-D-glucosamine = N(4)-{beta-D-GlcNAc-(1->2)-alpha-D-Man-(1->3)-[beta-D-GlcNAc-(1->2)-alpha-D-Man-(1->6)]-beta-D-Man-(1->4)-beta-D-GlcNAc-(1->4)-beta-D-GlcNAc}-L-asparaginyl-[protein] + UDP + H(+) [RHEA:12941]
Member: UDP-N-acetylglucosamine--dolichyl-phosphate N-acetylglucosaminephosphotransferase (EC 2.7.8.15). Genes: ORUFI07G26170 (A0A0E0QCA5)
  a di-trans,poly-cis-dolichyl phosphate + UDP-N-acetyl-alpha-D-glucosamine = an N-acetyl-alpha-D-glucosaminyl-diphospho-di-trans,poly-cis-dolichol + UMP [RHEA:13289]
Member: dolichyl-phosphate beta-D-mannosyltransferase (EC 2.4.1.83). Genes: ORUFI03G41100 (A0A0E0P3B5)
  a di-trans,poly-cis-dolichyl phosphate + GDP-alpha-D-mannose = a di-trans,poly-cis-dolichyl beta-D-mannosyl phosphate + GDP [RHEA:21184]
Member: dolichyl-diphosphooligosaccharide--protein glycotransferase (EC 2.4.99.18). Genes: ORUFI04G31190 (A0A0E0PFP5), ORUFI05G24450 (A0A0E0PQ22)
  a di-trans,poly-cis-dolichyl diphosphooligosaccharide + L-asparaginyl-[protein] = N(4)-(oligosaccharide-(1->4)-N-acetyl-beta-D-glucosaminyl-(1->4)-N-acetyl-beta-D-glucosaminyl)-L-asparaginyl-[protein] + a di-trans,poly-cis-dolichyl diphosphate + H(+) [RHEA:22980]
Member: GDP-Man:Man2GlcNAc2-PP-dolichol alpha-1,6-mannosyltransferase (EC 2.4.1.257); GDP-Man:Man1GlcNAc2-PP-dolichol alpha-1,3-mannosyltransferase (EC 2.4.1.132). Genes: ORUFI04G25080 (A0A0E0PDC6)
  an alpha-D-Man-(1->3)-beta-D-Man-(1->4)-beta-D-GlcNAc-(1->4)-alpha-D-GlcNAc-diphospho-di-trans,poly-cis-dolichol + GDP-alpha-D-mannose = an alpha-D-Man-(1->3)-[alpha-D-Man-(1->6)]-beta-D-Man-(1->4)-beta-D-GlcNAc-(1->4)-alpha-D-GlcNAc-diphospho-di-trans,poly-cis-dolichol + GDP + H(+) [RHEA:29519]
  a beta-D-Man-(1->4)-beta-D-GlcNAc-(1->4)-alpha-D-GlcNAc-diphospho-di-trans,poly-cis-dolichol + GDP-alpha-D-mannose = an alpha-D-Man-(1->3)-beta-D-Man-(1->4)-beta-D-GlcNAc-(1->4)-alpha-D-GlcNAc-diphospho-di-trans,poly-cis-dolichol + GDP + H(+) [RHEA:29515]
Member: GDP-Man:Man3GlcNAc2-PP-dolichol alpha-1,2-mannosyltransferase (EC 2.4.1.131). Genes: ORUFI12G19010 (A0A0E0RJA4)
  an alpha-D-Man-(1->3)-[alpha-D-Man-(1->6)]-beta-D-Man-(1->4)-beta-D-GlcNAc-(1->4)-alpha-D-GlcNAc-diphospho-di-trans,poly-cis-dolichol + 2 GDP-alpha-D-mannose = an alpha-D-Man-(1->2)-alpha-D-Man-(1->2)-alpha-D-Man-(1->3)-[alpha-D-Man-(1->6)]-beta-D-Man-(1->4)-beta-D-GlcNAc-(1->4)-alpha-D-GlcNAc-diphospho-di-trans,poly-cis-dolichol + 2 GDP + 2 H(+) [RHEA:29523]
Member: ditrans,polycis-polyprenyl diphosphate synthase [(2E,6E)-farnesyl diphosphate specific] (EC 2.5.1.87). Genes: ORUFI03G06960 (A0A0E0NQZ8)
  n isopentenyl diphosphate + (2E,6E)-farnesyl diphosphate = a di-trans,poly-cis-polyprenyl diphosphate + n diphosphate [RHEA:53008]
Member: polyprenal reductase (EC 1.3.1.94). Genes: ORUFI04G24200 (A0A0E0PD08)
  a di-trans,poly-cis-dolichal + NADP(+) = a di-trans,poly-cis-polyprenal + NADPH + H(+) [RHEA:80727]
Other members. Genes: ORUFI01G07490 (A0A0E0MSY1), ORUFI01G15220 (A0A0E0MVN5), ORUFI01G42510 (A0A0E0N5R9), ORUFI01G44730 (A0A0E0N6L4), ORUFI01G45040 (A0A0E0N6Q4), ORUFI02G03230 (A0A0E0N9M0), ORUFI02G05010 (A0A0E0NA99), ORUFI02G07530 (A0A0E0NB79), ORUFI02G22100 (A0A0E0NGK6), ORUFI02G22830 (A0A0E0NGU7), ORUFI02G28390 (A0A0E0NIV1), ORUFI02G29960 (A0A0E0NJF1), ORUFI02G34270 (A0A0E0NL08), ORUFI02G36630 (A0A0E0NLV6), ORUFI03G24650 (A0A0E0NXH5), ORUFI03G31610 (A0A0E0NZV4), ORUFI03G39510 (A0A0E0P2R1), ORUFI03G39530 (A0A0E0P2R3), ORUFI04G12180 (A0A0E0P8H3), ORUFI04G14240 (A0A0E0P9C2), ORUFI04G32640 (A0A0E0PG93), ORUFI05G06860 (A0A0E0PIQ0), ORUFI05G11520 (A0A0E0PKC2), ORUFI05G18480 (A0A0E0PMT1), ORUFI05G26780 (A0A0E0PQW2), ORUFI06G03790 (A0A0E0PTR6), ORUFI06G05070 (A0A0E0PU72), ORUFI06G06140 (A0A0E0PUJ8), ORUFI06G08540 (A0A0E0PVE5), ORUFI06G26680 (A0A0E0Q1N5), ORUFI07G03800 (A0A0E0Q4F5), ORUFI07G06150 (A0A0E0Q585), ORUFI07G06170 (A0A0E0Q588), ORUFI07G06970 (A0A0E0Q5I8), ORUFI07G15330 (A0A0E0Q8H8), ORUFI08G01220 (A0A0E0QDM3), ORUFI08G02190 (A0A0E0QDY7), ORUFI08G15040 (A0A0E0QIG0), ORUFI08G20000 (A0A0E0QK73), ORUFI08G26020 (A0A0E0QMC8), ORUFI09G12090 (A0A0E0QRS4), ORUFI09G12100 (A0A0E0QRS5), ORUFI09G13420 (A0A0E0QS86), ORUFI11G11540 (A0A0E0R7F7), ORUFI12G04910 (A0A0E0REC9), ORUFI12G08700 (A0A0E0RFQ7), ORUFI12G20930 (A0A0E0RJZ6)

Pathway: protein glycosylation (protein modification) in Oryza rufipogon.
